Lipoprotein biosynthesis (diacylglyceryl transfer) in Pseudoalteromonas arctica

Class: Protein modification. Proteins placed by automatic annotation (unreviewed entries).

Member: phosphatidylglycerol--prolipoprotein diacylglyceryl transferase (EC 2.5.1.145). Genes: lgt (HHO47_08880, A0A7Y0HC03)
  L-cysteinyl-[prolipoprotein] + a 1,2-diacyl-sn-glycero-3-phospho-(1'-sn-glycerol) = an S-1,2-diacyl-sn-glyceryl-L-cysteinyl-[prolipoprotein] + sn-glycerol 1-phosphate + H(+) [RHEA:56712]
